Polyamine metabolism > putrescine biosynthesis > plastidial/nuclear pathway
Erigeron canadensis, MapMan bin assignment (PLAZA 5.0)

Identifier: 8.1.1
Parent bin: Polyamine metabolism > putrescine biosynthesis
Child terms with annotated genes: Polyamine metabolism > putrescine biosynthesis > plastidial/nuclear pathway > arginine decarboxylase (1); Polyamine metabolism > putrescine biosynthesis > plastidial/nuclear pathway > agmatine iminohydrolase (1); Polyamine metabolism > putrescine biosynthesis > plastidial/nuclear pathway > N-carbamoylputrescine amidohydrolase (1)

Polyamine metabolism > putrescine biosynthesis > plastidial/nuclear pathway > arginine decarboxylase (1):
ECA240G1699

Polyamine metabolism > putrescine biosynthesis > plastidial/nuclear pathway > agmatine iminohydrolase (1):
ECA232G0381

Polyamine metabolism > putrescine biosynthesis > plastidial/nuclear pathway > N-carbamoylputrescine amidohydrolase (1):
ECA248G0812
